One subsystem of EMBL GEMs Lewinella persica DSM 23188, a genome-scale metabolic model of Lewinella persica DSM 23188: 17 reactions and 14 genes.
The model file names no subsystems; reactions are grouped by the subsystem or pathway that their identifiers have in BiGG, VMH, KEGG or MetaCyc, so a group may be only a fragment of its pathway.

reaction | equation | compartment | EC | gene rule | PMID
3-hydroxyisobutyryl-CoA hydrolase | H2O + (S)-3-Hydroxyisobutyryl-CoA → Coenzyme A + H+ + 3-Hydroxy-2-methylpropanoate | cytosol | 3.1.2.4 | - | -
Acetolactate synthase | H+ + 2 Pyruvate → (S)-2-Acetolactate + CO2 | cytosol | 2.2.1.6 | WP_020569871.1 and WP_020569872.1 | -
Ketol-acid reductoisomerase (2,3-dihydroxy-3-methylbutanoate) | (R)-2,3-Dihydroxy-3-methylbutanoate + Nicotinamide adenine dinucleotide phosphate ⇌ (S)-2-Acetolactate + H+ + Nicotinamide adenine dinucleotide phosphate - reduced | cytosol | 1.1.1.86 | - | -
Acyl CoA dehydrogenase  isobutyryl CoA | O2 + 2 Isobutyryl-CoA → 2 H2O + 2 2-Methylprop-2-enoyl-CoA | cytosol | 1.3.99.2 | WP_020570347.1 | -
Dihydroxy-acid dehydratase (2,3-dihydroxy-3-methylbutanoate) | (R)-2,3-Dihydroxy-3-methylbutanoate → 3-Methyl-2-oxobutanoate + H2O | cytosol | 4.2.1.9 | WP_020567764.1 or WP_020569870.1 | -
2-isopropylmalate synthase | 3-Methyl-2-oxobutanoate + Acetyl-CoA + H2O → 3-Carboxy-3-hydroxy-4-methylpentanoate + Coenzyme A + H+ | cytosol | 2.3.3.13 | WP_020570847.1 | -
2-isopropylmalate hydratase | 2-Isopropylmaleate + H2O ⇌ 3-Carboxy-3-hydroxy-4-methylpentanoate | cytosol | 4.2.1.33 | WP_020570843.1 or (WP_020570841.1 and WP_020570843.1) | -
Valine transaminase | 2-Oxoglutarate + L-Valine ⇌ 3-Methyl-2-oxobutanoate + L-Glutamate | cytosol | 2.6.1.6 | WP_020569308.1 or WP_020570370.1 | -
Isoleucine transaminase | 2-Oxoglutarate + L-Isoleucine ⇌ (S)-3-Methyl-2-oxopentanoate + L-Glutamate | cytosol | 2.6.1.42 | WP_020569308.1 or WP_020570370.1 | -
Leucine transaminase | 2-Oxoglutarate + L-Leucine ⇌ 4-Methyl-2-oxopentanoate + L-Glutamate | cytosol | 2.6.1.67 | WP_020569308.1 or WP_020570370.1 | -
3-isopropylmalate dehydrogenase | 3-Carboxy-2-hydroxy-4-methylpentanoate + Nicotinamide adenine dinucleotide → 3-Carboxy-4-methyl-2-oxopentanoate + H+ + Nicotinamide adenine dinucleotide - reduced | cytosol | 1.1.1.85 | WP_020570840.1 | -
2-Oxo-4-methyl-3-carboxypentanoate decarboxylation | 3-Carboxy-4-methyl-2-oxopentanoate + H+ → 4-Methyl-2-oxopentanoate + CO2 | cytosol | 1.1.1.85 | WP_020570840.1 (can also be spontaneous) | -
3-isopropylmalate dehydratase | 3-Carboxy-2-hydroxy-4-methylpentanoate ⇌ 2-Isopropylmaleate + H2O | cytosol | 4.2.1.33 | WP_020570843.1 or (WP_020570841.1 and WP_020570843.1) | -
L-threonine deaminase | L-Threonine → 2-Oxobutanoate + Ammonium | cytosol | 4.3.1.19 | WP_020567325.1 or WP_020569815.1 or WP_026231708.1 | -
2-aceto-2-hydroxybutanoate synthase | 2-Oxobutanoate + H+ + Pyruvate → (S)-2-Aceto-2-hydroxybutanoate + CO2 | cytosol | 2.2.1.6 | WP_020569871.1 and WP_020569872.1 | -
Ketol-acid reductoisomerase (2-Acetolactate) | (S)-2-Aceto-2-hydroxybutanoate + H+ + Nicotinamide adenine dinucleotide phosphate - reduced ⇌ (R)-2,3-Dihydroxy-3-methylpentanoate + Nicotinamide adenine dinucleotide phosphate | cytosol | 1.1.1.86 | - | -
Dihydroxy-acid dehydratase (2,3-dihydroxy-3-methylpentanoate) | (R)-2,3-Dihydroxy-3-methylpentanoate → (S)-3-Methyl-2-oxopentanoate + H2O | cytosol | 4.2.1.9 | WP_020567764.1 or WP_020569870.1 | -

Genes: WP_020569871.1, WP_020569872.1, WP_020570347.1, WP_020567764.1, WP_020569870.1, WP_020569308.1, WP_020570370.1, WP_020570840.1, WP_020570843.1, WP_020570841.1, WP_020570847.1, WP_020567325.1, WP_020569815.1, WP_026231708.1

Subsystem: Valine, leucine, and isoleucine metabolism